Pathway: Neutrophil extracellular trap formation - Marmota marmota marmota (Alpine marmot)
KEGG pathway mmma04613
Organism: Marmota marmota marmota (Alpine marmot) (Eukaryotes > Animals > Mammals > Rodents)
The steps and any description are KEGG's general ones. This genome's genes are matched to them by orthology.
Class: Organismal Systems > Immune system

## Interactions and regulation (reference wiring, genes placed by orthology)
Key: -> activation, -| inhibition, => induced expression, =| repressed expression, --- binding, -+- dissociation, ..> indirect effect, -/- lost interaction, ... state change.
Hyaluronate -> 107151543 [SIGLEC9]
107151543 [SIGLEC9] -| the complex of Cybb + 107150827 [CYBA] + Ncf1 + Ncf2 + Rac1 + Ncf4 (indirect effect)
the complex of Cybb + 107150827 [CYBA] + Ncf1 + Ncf2 + Rac1 + Ncf4 -> Hydrogen peroxide/Superoxide
Hydrogen peroxide/Superoxide -> 107157229 [ELANE] (indirect effect)
107157229 [ELANE] ... 107157229 [ELANE]
107147461 [FCGR3] -> Syk
Syk -> Map3k7
Map3k7 -> Map2k1/Map2k2 (phosphorylation)
Map2k1/Map2k2 -> Mapk3/Mapk1 (phosphorylation)
Mapk3/Mapk1 -> the complex of Cybb + 107150827 [CYBA] + Ncf1 + Ncf2 + Rac1 + Ncf4 (indirect effect)
Raf1 -> Map2k1/Map2k2 (phosphorylation)
Tlr7/Tlr8 -> the complex of Cybb + 107150827 [CYBA] + Ncf1 + Ncf2 + Rac1 + Ncf4 (indirect effect)
12-O-Tetradecanoylphorbol 13-acetate -> Prkca/Prkcb/Prkcg (indirect effect)
Prkca/Prkcb/Prkcg -> 107150136 [ATG7]
Prkca/Prkcb/Prkcg -> the complex of Cybb + 107150827 [CYBA] + Ncf1 + Ncf2 + Rac1 + Ncf4 (indirect effect)
Fcgr2a --- Syk
Syk -> Plcb3 group (Plcb3, Plcb2, Plcb1, Plcg1, Plcg2, 107145524 [PLCB]); Pik3cb group (Pik3cb, Pik3ca, Pik3cd, Pik3r1, Pik3r3, Pik3r2)
Syk -> Mapk3/Mapk1 (indirect effect)
Plcb3 group -> Diacylglycerol; D-myo-Inositol 1,4,5-trisphosphate
Diacylglycerol -> Prkca/Prkcb/Prkcg
Pik3cb group -> Phosphatidylinositol-3,4,5-trisphosphate
Phosphatidylinositol-3,4,5-trisphosphate -> Akt3/Akt1/Akt2; Nfkb1/Rela
Akt3/Akt1/Akt2 -> Mtor (indirect effect)
Mtor -> 107150136 [ATG7] (indirect effect)
Vdac1 group (Vdac1, Vdac3, Slc25a31, Slc25a4, Slc25a5, Ppif, 107146908 [VDAC1]) -> Hydrogen peroxide/Superoxide (indirect effect)
Mpo ... Mpo
beta-D-Glucan -> Itgam/Itgb2; Itgal/Itgb2
Itgal/Itgb2 --- Syk
Itgam/Itgb2 --- Syk
beta-D-Glucan -> Clec7a
Clec7a --- Syk
Mannan -> Itgam/Itgb2; Itgal/Itgb2
Formylmethionyl-leucyl-phenylalanine methyl ester -> Fpr1/Fpr2
Fpr1/Fpr2 -> Plcb3 group; Pik3cb group (indirect effect)
Calcium cation -> 107142194 [PADI4] (indirect effect)
107142194 [PADI4] ... 107142194 [PADI4]
107152133 [C5]/107152134 [C5] -> C5ar1
C5ar1 --- Syk
C5ar1 -> Calcium cation (indirect effect)
Itgam --- Syk
Itgam -> Calcium cation (indirect effect)
125618504 [CR1] --- Syk
125618504 [CR1] -> Calcium cation (indirect effect)
Lipopolysaccharide -> 107141269 [TLR2]; Tlr4
Tlr4 -> Mapk14 group (Mapk14, Mapk13, 107134469 [P38], 107134485 [P38], 107160230 [P38]) (indirect effect)
107141269 [TLR2] -> Mapk3/Mapk1 (indirect effect)
the complex of Itga2b + Itgb3 --- Fga/Fgb/Fgg
Fga/Fgb/Fgg --- Itgam/Itgb2
Vwf --- Itgam/Itgb2
107145708 [CASP4]/107145896 [CASP4] -> Gsdmd
Selp -> Selplg
Casp1 -> Gsdmd

## Genes
Pik3cb (107143149): phosphatidylinositol 4,5-bisphosphate 3-kinase catalytic subunit beta isoform isoform X1 [K00922; EC 2.7.1.153]
Pik3ca (107149519): phosphatidylinositol 4,5-bisphosphate 3-kinase catalytic subunit alpha isoform [K00922; EC 2.7.1.153]
Pik3cd (107155522): phosphatidylinositol 4,5-bisphosphate 3-kinase catalytic subunit delta isoform isoform X1 [K00922; EC 2.7.1.153]
Plcg1 (107138082): 1-phosphatidylinositol 4,5-bisphosphate phosphodiesterase gamma-1 [K01116; EC 3.1.4.11]
107145301: cathepsin G-like [K01319; EC 3.4.21.20]
107157229: neutrophil elastase-like [K01327; EC 3.4.21.37]
Casp1 (107145897): caspase-1 isoform X3 [K01370; EC 3.4.22.36]
Nfkb1 (107141352): nuclear factor NF-kappa-B p105 subunit isoform X1 [K02580]
Pik3r1 (107139438): phosphatidylinositol 3-kinase regulatory subunit alpha isoform X2 [K02649]
Pik3r3 (107141811): phosphatidylinositol 3-kinase regulatory subunit gamma [K02649]
Pik3r2 (107145061): phosphatidylinositol 3-kinase regulatory subunit beta [K02649]
Prkca (107158309): protein kinase C alpha type [K02677; EC 2.7.11.13]
Vwf (107154977): von Willebrand factor [K03900]
Fga (107141274): fibrinogen alpha chain [K03903]
Fgb (107141273): fibrinogen beta chain [K03904]
Fgg (107141276): fibrinogen gamma chain [K03905]
107152133: complement C5-like isoform X1 [K03994]
107152134: complement C5-like [K03994]
C5ar1 (107151318): C5a anaphylatoxin chemotactic receptor 1 isoform X2 [K04010]
125618504: complement receptor type 1-like isoform X1 [K04011]
Fpr1 (107160762): formyl peptide receptor 1 [K04172]
Fpr2 (107160763): formyl peptide receptor-like [K04173]
Raf1 (107150090): RAF proto-oncogene serine/threonine-protein kinase isoform X2 [K04366; EC 2.7.11.1]
Map2k1 (107138000): dual specificity mitogen-activated protein kinase kinase 1 isoform X1 [K04368; EC 2.7.12.2]
Map2k2 (107157283): dual specificity mitogen-activated protein kinase kinase 2 [K04369; EC 2.7.12.2]
Mapk3 (107146562): mitogen-activated protein kinase 3 [K04371; EC 2.7.11.24]
Mapk1 (107154676): mitogen-activated protein kinase 1 [K04371; EC 2.7.11.24]
Rac1 (107155970): ras-related C3 botulinum toxin substrate 1 isoform X2 [K04392]
107145708: caspase-1-like [K04394; EC 3.4.22.57, 3.4.22.64]
107145896: caspase-13-like [K04394; EC 3.4.22.57, 3.4.22.64]
Map3k7 (107153854): mitogen-activated protein kinase kinase kinase 7 isoform X1 [K04427; EC 2.7.11.25]
107134469: mitogen-activated protein kinase 12 isoform X1 [K04441; EC 2.7.11.24]
107134485: mitogen-activated protein kinase 11 [K04441; EC 2.7.11.24]
Mapk14 (107143838): mitogen-activated protein kinase 14 isoform X1 [K04441; EC 2.7.11.24]
Mapk13 (107143841): mitogen-activated protein kinase 13 isoform X3 [K04441; EC 2.7.11.24]
107160230: mitogen-activated protein kinase 12-like isoform X1 [K04441; EC 2.7.11.24]
Akt3 (107140468): RAC-gamma serine/threonine-protein kinase isoform X2 [K04456; EC 2.7.11.1]
Akt1 (107151082): RAC-alpha serine/threonine-protein kinase isoform X1 [K04456; EC 2.7.11.1]
Akt2 (107151462): RAC-beta serine/threonine-protein kinase isoform X1 [K04456; EC 2.7.11.1]
Rela (107156942): transcription factor p65 [K04735]
Clcn3 (107142718): H(+)\/Cl(-) exchange transporter 3 isoform X1 [K05012]
Clcn4 (107144221): H(+)\/Cl(-) exchange transporter 4 [K05012]
Clcn5 (107159855): H(+)\/Cl(-) exchange transporter 5 isoform X3 [K05012]
Tlr7 (107144227): toll-like receptor 7 [K05404]
107135766: actin beta/gamma 1 [K05692]
107149958: actin beta/gamma 1 [K05692]
Actb (107155983): actin, cytoplasmic 1 [K05692]
Actg1 (107157705): actin, cytoplasmic 2 [K05692]
107158205: actin beta/gamma 1 [K05692]
Itgal (107146950): integrin alpha L [K05718]
Syk (107157604): tyrosine-protein kinase SYK isoform X1 [K05855; EC 2.7.10.2]
Plcb3 (107135966): 1-phosphatidylinositol 4,5-bisphosphate phosphodiesterase beta-3 isoform X1 [K05858; EC 3.1.4.11]
Plcb2 (107138232): 1-phosphatidylinositol 4,5-bisphosphate phosphodiesterase beta-2 isoform X1 [K05858; EC 3.1.4.11]
Plcb1 (107145453): 1-phosphatidylinositol 4,5-bisphosphate phosphodiesterase beta-1 [K05858; EC 3.1.4.11]
107145524: 1-phosphatidylinositol 4,5-bisphosphate phosphodiesterase beta-4 isoform X3 [K05858; EC 3.1.4.11]
Plcg2 (107150868): 1-phosphatidylinositol 4,5-bisphosphate phosphodiesterase gamma-2 isoform X2 [K05859; EC 3.1.4.11]
107146908: LOW QUALITY PROTEIN: voltage-dependent anion-selective channel protein 1-like [K05862]
Vdac1 (107148006): voltage-dependent anion-selective channel protein 1 [K05862]
Slc25a31 (107136662): ADP/ATP translocase 4 [K05863]
Slc25a4 (107142667): ADP/ATP translocase 1 [K05863]
Slc25a5 (107153003): ADP/ATP translocase 2 [K05863]
Hdac1 (107142001): histone deacetylase 1 [K06067; EC 3.5.1.98]
Hdac2 (107154686): histone deacetylase 2 [K06067; EC 3.5.1.98]
Gp1ba (107159418): platelet glycoprotein Ib alpha chain [K06261]
Itgam (107146982): integrin alpha-M isoform X1 [K06461]
107147461: low affinity immunoglobulin gamma Fc region receptor III-A-like isoform X1 [K06463]
Itgb2 (107136544): integrin beta-2 [K06464]
Fcgr2a (107147464): low affinity immunoglobulin gamma Fc region receptor II-a isoform X1 [K06472]
Itga2b (107150514): integrin alpha-IIb [K06476]
Itgb3 (107160530): integrin beta-3 [K06493]
Selp (107147399): selectin, platelet [K06496]
Fcgr1a (107156629): high affinity immunoglobulin gamma Fc receptor I isoform X1 [K06498]
Selplg (107154614): selectin P ligand [K06544]
107151543: sialic acid binding Ig-like lectin 9 [K06740]
Mtor (107155502): serine/threonine-protein kinase mTOR [K07203; EC 2.7.11.1]
107150827: LOW QUALITY PROTEIN: cytochrome b-245 light chain [K08009]
Ncf2 (107147311): neutrophil cytosol factor 2 isoform X1 [K08010]
Ncf1 (107146581): neutrophil cytosol factor 1 [K08011]
Ncf4 (107139890): neutrophil cytosol factor 4 isoform X9 [K08012]
107150136: ubiquitin-like modifier-activating enzyme ATG7 isoform X1 [K08337]
Ppif (107158131): peptidyl-prolyl cis-trans isomerase F, mitochondrial [K09565; EC 5.2.1.8]
Aqp9 (107138066): aquaporin-9 isoform X1 [K09877]
Clec7a (107145559): C-type lectin domain family 7 member A isoform X1 [K10074]
107141269: toll-like receptor 2 [K10159]
Tlr4 (107152144): toll-like receptor 4 isoform X1 [K10160]
Tlr8 (107144229): toll-like receptor 8 [K10170]
Mpo (107150408): myeloperoxidase isoform X1 [K10789; EC 1.11.2.2]
107149354: histone H2B type 1-K [K11252]
107149355: histone H2B type 1-C/E/F/G/I [K11252]
107149356: histone H2B type 1-C/E/F/G/I [K11252]
107156861: histone H2B type 2-E isoform X1 [K11252]
107149347: histone H3 [K11253]
107157771: histone H3.3A [K11253]
125620284: histone H3 [K11253]
107156863: histone H4 [K11254]
125615615: histone H4 [K11254]
Hat1 (107136923): histone acetyltransferase type B catalytic subunit isoform X1 [K11303; EC 2.3.1.48]
107159954: LOW QUALITY PROTEIN: histone acetyltransferase type B catalytic subunit-like [K11303; EC 2.3.1.48]
Hdac3 (107142117): histone deacetylase 3 [K11404; EC 3.5.1.98]
Hdac4 (107138435): histone deacetylase 4 isoform X1 [K11406; EC 3.5.1.98]
Hdac5 (107150525): histone deacetylase 5 isoform X1 [K11406; EC 3.5.1.98]
Hdac6 (107159831): histone deacetylase 6 isoform X1 [K11407; EC 3.5.1.98]
Hdac7 (107148574): histone deacetylase 7 isoform X7 [K11408; EC 3.5.1.98]
Hdac9 (107152628): histone deacetylase 9 isoform X1 [K11409; EC 3.5.1.98]
107150114: histone deacetylase 11 isoform X1 [K11418; EC 3.5.1.98]
107145596: cathelicidin antimicrobial peptide [K13916]
Vdac3 (107159648): voltage-dependent anion-selective channel protein 3 isoform X1 [K15041]
Hdac10 (107160245): polyamine deacetylase HDAC10 [K18671; EC 3.5.1.98]
Prkcb (107146552): protein kinase C beta type isoform X1 [K19662; EC 2.7.11.13]
Prkcg (107158898): protein kinase C gamma type [K19663; EC 2.7.11.13]
Ager (107143760): advanced glycosylation end product-specific receptor isoform X1 [K19722]
Gsdmd (107142984): gasdermin-D [K20917]
Cybb (107144192): LOW QUALITY PROTEIN: cytochrome b-245 heavy chain [K21421; EC 1.-.-.-]
107142194: protein-arginine deiminase type-4-like isoform X2 [K24669; EC 3.5.3.15]
